Clusters of the STRING functional association network
Organism: Trifolium pratense

Cation efflux protein, and Zinc/iron permease: L195_g049311, L195_g049502, L195_g048050, L195_g028720, L195_g029685, L195_g031764, L195_g032059, L195_g035781, L195_g040328, L195_g043865, L195_g017537, L195_g018143, L195_g019505, L195_g020506, L195_g022395, L195_g026102, L195_g001268, L195_g001415, L195_g002235, L195_g002234, L195_g002877, L195_g008496, L195_g008494, L195_g005108, L195_g009617, L195_g011055, L195_g013118, L195_g003892
Zinc/iron permease, and Cytochrome C biogenesis protein transmembrane region: L195_g049502, L195_g028720, L195_g031764, L195_g035781, L195_g017537, L195_g018143, L195_g019505, L195_g026102, L195_g001415, L195_g008496, L195_g009617
Cytochrome C biogenesis protein transmembrane region, and Zinc/iron permease: L195_g035781, L195_g017537, L195_g018143, L195_g019505, L195_g001415, L195_g009617
Cellular zinc ion homeostasis, and Zinc/iron permease: L195_g049502, L195_g028720, L195_g031764, L195_g026102, L195_g008496
Cation efflux family: L195_g049311, L195_g048050, L195_g032059, L195_g040328, L195_g020506, L195_g001268, L195_g008494, L195_g011055, L195_g013118, L195_g003892
Zinc transporter Msc2-like, and Cation efflux family: L195_g001268, L195_g008494, L195_g011055, L195_g013118, L195_g003892
Cation efflux protein, cytoplasmic domain, and Magnesium transporter MRS2-like: L195_g030071, L195_g044360, L195_g015062, L195_g017247, L195_g019822, L195_g021345, L195_g004288
Ctr copper transporter, and Metallothionein: L195_g048225, L195_g059691, L195_g052232, L195_g052458, L195_g052467, L195_g052708, L195_g027589, L195_g029565, L195_g030879, L195_g046998, L195_g024230, L195_g001405, L195_g001675, L195_g012955
Metallothionein, and Cellular copper ion homeostasis: L195_g048225, L195_g059691, L195_g052458, L195_g052467, L195_g046998
Response to copper ion starvation, and Ctr copper transporter: L195_g027589, L195_g029565, L195_g001405, L195_g001675, L195_g012955
Mixed, incl. Phloem transport, and Nicotianamine synthase activity: L195_g036428, L195_g038984, L195_g044806, L195_g045994, L195_g047253, L195_g016634, L195_g017091, L195_g018113, L195_g026531, L195_g001589, L195_g002088, L195_g003043, L195_g006711, L195_g009781, L195_g011668
Phloem transport, and CGLD27-like: L195_g036428, L195_g038984, L195_g026531, L195_g001589, L195_g006711
Mixed, incl. VIT family, and Nicotianamine synthase activity: L195_g044806, L195_g045994, L195_g017091, L195_g018113, L195_g003043, L195_g011668
Mostly uncharacterized, incl. TMEM192 family, and Regulation of starch metabolic process: L195_g030816, L195_g036726, L195_g038671, L195_g039380, L195_g047305, L195_g018572, L195_g023721, L195_g024494, L195_g004668, L195_g006325, L195_g009578, L195_g009949, L195_g010644, L195_g012340
Mixed, incl. Regulation of starch metabolic process, and PA domain: L195_g030816, L195_g036726, L195_g018572, L195_g023721, L195_g024494, L195_g004668, L195_g006325
Mixed, incl. TMEM192 family, and Preprophase band: L195_g047305, L195_g009578, L195_g009949, L195_g010644, L195_g012340
Tetratricopeptide repeat, and Solute:proton antiporter activity: L195_g033083, L195_g040490, L195_g041749, L195_g023768, L195_g024671
Type 1 protein exporter, and ABC-type xenobiotic transporter activity: L195_g049176, L195_g058732, L195_g051819, L195_g053276, L195_g061530, L195_g054509, L195_g057532, L195_g027210, L195_g028187, L195_g029635, L195_g032225, L195_g033953, L195_g033982, L195_g036732, L195_g037311, L195_g037419, L195_g038140, L195_g014182, L195_g040970, L195_g043760, L195_g046241, L195_g015625, L195_g019324, L195_g019775, L195_g022237, L195_g022255, L195_g022863, L195_g023790, L195_g023920, L195_g024404, L195_g024438, L195_g025080, L195_g014183, L195_g001924, L195_g003249, L195_g004484, L195_g004525, L195_g005388, L195_g006306, L195_g007039, L195_g013062, L195_g013270, L195_g014864
Type 1 protein exporter, and ABC-type xenobiotic transporter activity: L195_g049176, L195_g058732, L195_g051819, L195_g053276, L195_g061530, L195_g054509, L195_g057532, L195_g027210, L195_g028187, L195_g032225, L195_g033953, L195_g033982, L195_g036732, L195_g037311, L195_g037419, L195_g014182, L195_g043760, L195_g015625, L195_g019324, L195_g022237, L195_g022863, L195_g023790, L195_g023920, L195_g024404, L195_g024438, L195_g025080, L195_g014183, L195_g001924, L195_g003249, L195_g004484, L195_g004525, L195_g005388, L195_g006306, L195_g007039, L195_g013062, L195_g013270, L195_g014864
Type 1 protein exporter, and Mitochondrial ABC transporters: L195_g049176, L195_g058732, L195_g051819, L195_g053276, L195_g061530, L195_g057532, L195_g027210, L195_g033982, L195_g015625, L195_g019324, L195_g022863, L195_g023920, L195_g024404, L195_g024438, L195_g025080, L195_g014183, L195_g003249, L195_g004484, L195_g004525, L195_g005388, L195_g006306, L195_g007039, L195_g013062, L195_g013270, L195_g014864
Mitochondrial ABC transporters, and Type 1 protein exporter: L195_g053276, L195_g061530, L195_g027210, L195_g015625, L195_g019324, L195_g022863, L195_g024438, L195_g025080, L195_g014183, L195_g003249, L195_g004484, L195_g006306, L195_g007039, L195_g013062, L195_g013270, L195_g014864
Mitochondrial ABC transporters, and Type 1 protein exporter: L195_g061530, L195_g027210, L195_g015625, L195_g024438, L195_g025080, L195_g003249, L195_g006306, L195_g007039, L195_g013062, L195_g013270, L195_g014864
Mitochondrial ABC transporters, and Type 1 protein exporter: L195_g015625, L195_g025080, L195_g007039, L195_g013062, L195_g013270
ABC transporter: L195_g049176, L195_g057532, L195_g033982, L195_g023920, L195_g005388
ABC transporter C family, six-transmembrane helical domain 2, and Type 1 protein exporter: L195_g028187, L195_g032225, L195_g033953, L195_g037311, L195_g037419, L195_g043760, L195_g022237, L195_g023790
Type 1 protein exporter, and ABC-type xenobiotic transporter activity: L195_g029635, L195_g038140, L195_g040970, L195_g046241, L195_g019775, L195_g022255
ABC-type xenobiotic transporter activity, and Type 1 protein exporter: L195_g048277, L195_g049072, L195_g049829, L195_g053330, L195_g053442, L195_g055527, L195_g056215, L195_g027827, L195_g027852, L195_g028827, L195_g029049, L195_g030597, L195_g031772, L195_g031949, L195_g032167, L195_g036441, L195_g040618, L195_g042683, L195_g042679, L195_g045693, L195_g047401, L195_g017831, L195_g018030, L195_g018601, L195_g019140, L195_g021250, L195_g023156, L195_g025781, L195_g001024, L195_g003585, L195_g011308, L195_g013278
ABC-type xenobiotic transporter activity: L195_g048277, L195_g049829, L195_g053330, L195_g053442, L195_g055527, L195_g056215, L195_g027827, L195_g027852, L195_g028827, L195_g029049, L195_g030597, L195_g031772, L195_g032167, L195_g040618, L195_g042683, L195_g042679, L195_g045693, L195_g047401, L195_g018030, L195_g018601, L195_g019140, L195_g021250, L195_g023156, L195_g025781, L195_g001024, L195_g011308
ABC-type xenobiotic transporter activity: L195_g048277, L195_g053330, L195_g053442, L195_g056215, L195_g027827, L195_g027852, L195_g028827, L195_g029049, L195_g030597, L195_g031772, L195_g040618, L195_g042679, L195_g045693, L195_g018030, L195_g018601, L195_g019140, L195_g021250, L195_g023156, L195_g025781, L195_g011308
ABC-type xenobiotic transporter activity: L195_g048277, L195_g053330, L195_g053442, L195_g056215, L195_g027852, L195_g028827, L195_g030597, L195_g031772, L195_g040618, L195_g018030, L195_g018601, L195_g019140, L195_g021250, L195_g025781, L195_g011308
ABC transporter C family, six-transmembrane helical domain 1, and ABC transporter C family, six-transmembrane helical domain 2: L195_g053330, L195_g031772, L195_g018030, L195_g019140, L195_g025781, L195_g011308
ABC-type xenobiotic transporter activity: L195_g048277, L195_g027852, L195_g030597, L195_g040618, L195_g021250
ABC transporter, and ABC transporter type 1, transmembrane domain: L195_g049829, L195_g055527, L195_g032167, L195_g042683, L195_g047401, L195_g001024
ABC transporter C family, six-transmembrane helical domain 2, and ABC transporter transmembrane region: L195_g040841, L195_g020390, L195_g026622, L195_g003058, L195_g006296, L195_g008121, L195_g008840
ABC transporter transmembrane region: L195_g045792, L195_g016002, L195_g003353, L195_g009945, L195_g012188
ABC transporter transmembrane region, and Cutin transport: L195_g049171, L195_g049320, L195_g049655, L195_g049684, L195_g049893, L195_g050879, L195_g051829, L195_g052026, L195_g052323, L195_g052878, L195_g053011, L195_g053829, L195_g056822, L195_g027137, L195_g027182, L195_g028033, L195_g028034, L195_g028491, L195_g033299, L195_g034148, L195_g035558, L195_g037057, L195_g037529, L195_g038268, L195_g043045, L195_g045065, L195_g045120, L195_g047668, L195_g016460, L195_g019338, L195_g024624, L195_g000133, L195_g007436, L195_g009804, L195_g012501, L195_g012833
ABC transporter transmembrane region: L195_g049171, L195_g049320, L195_g049655, L195_g049684, L195_g049893, L195_g051829, L195_g052026, L195_g052323, L195_g052878, L195_g053011, L195_g053829, L195_g056822, L195_g027137, L195_g027182, L195_g028033, L195_g028034, L195_g028491, L195_g033299, L195_g034148, L195_g035558, L195_g037057, L195_g038268, L195_g043045, L195_g045065, L195_g045120, L195_g047668, L195_g016460, L195_g019338, L195_g007436, L195_g009804, L195_g012833
ABC transporter transmembrane region: L195_g049171, L195_g049655, L195_g049684, L195_g049893, L195_g051829, L195_g052026, L195_g052323, L195_g052878, L195_g053829, L195_g056822, L195_g027137, L195_g027182, L195_g028034, L195_g033299, L195_g034148, L195_g035558, L195_g038268, L195_g043045, L195_g045065, L195_g045120, L195_g047668, L195_g016460, L195_g007436, L195_g012833
ABC transporter transmembrane region: L195_g049171, L195_g049655, L195_g051829, L195_g052026, L195_g052323, L195_g052878, L195_g053829, L195_g056822, L195_g028034, L195_g033299, L195_g035558, L195_g043045, L195_g045065, L195_g045120, L195_g047668, L195_g016460, L195_g012833
ABC-type xenobiotic transporter activity: L195_g049171, L195_g049655, L195_g051829, L195_g052026, L195_g052323, L195_g052878, L195_g056822, L195_g035558, L195_g043045, L195_g045065, L195_g047668, L195_g012833
